# RNA processing > pre-mRNA splicing > spliceosome-associated non-snRNP MOS4-associated complex (MAC) > associated components > component SYF2

Organism: Musa acuminata
Source: MapMan bin assignment (PLAZA 5.0)

Genes assigned to this bin (2):
- Ma01_g08930
- Ma03_g00330

Identifier: 16.2.5.2.7
Parent bin: RNA processing > pre-mRNA splicing > spliceosome-associated non-snRNP MOS4-associated complex (MAC) > associated components
